L-proline degradation into L-glutamate in Pseudomonas syringae pv. coryli

Class: Amino-acid degradation. Proteins placed by automatic annotation (unreviewed entries).

Sub-pathway: L-glutamate from L-proline
Step 2 of 2: L-glutamate gamma-semialdehyde dehydrogenase (EC 1.2.1.88); proline dehydrogenase (EC 1.5.5.2). Genes: ALO75_02063 (A0A0P9QX84)
  L-glutamate 5-semialdehyde + NAD(+) + H2O = L-glutamate + NADH + 2 H(+) [RHEA:30235]
  L-proline + a quinone = (S)-1-pyrroline-5-carboxylate + a quinol + H(+) [RHEA:23784]
